One subsystem of EMBL GEMs Gordonia kroppenstedtii DSM 45133 NP8 5, a genome-scale metabolic model of Gordonia kroppenstedtii DSM 45133 NP8 5: 20 reactions and 23 genes.
The model file names no subsystems; reactions are grouped by the subsystem or pathway that their identifiers have in BiGG, VMH, KEGG or MetaCyc, so a group may be only a fragment of its pathway.

reaction | equation | compartment | EC | gene rule | PMID
Adenylosuccinate synthase | L-Aspartate + GTP + IMP => N6-(1,2-Dicarboxyethyl)-AMP + GDP + 2 H+ + Phosphate | cytosol | 6.3.4.4 | WP_018177904.1 | -
Adenylsuccinate lyase | N6-(1,2-Dicarboxyethyl)-AMP <=> AMP + Fumarate | cytosol | 4.3.2.2 | WP_026303313.1 | -
Adenylosuccinate lyase | (S)-2-[5-Amino-1-(5-phospho-D-ribosyl)imidazole-4-carboxamido]succinate <=> 5-Amino-1-(5-Phospho-D-ribosyl)imidazole-4-carboxamide + Fumarate | cytosol | 4.3.2.2 | WP_026303313.1 | -
Phosphoribosylaminoimidazolecarboxamide formyltransferase | 10-Formyltetrahydrofolate + 5-Amino-1-(5-Phospho-D-ribosyl)imidazole-4-carboxamide <=> 5-Formamido-1-(5-phospho-D-ribosyl)imidazole-4-carboxamide + 5,6,7,8-Tetrahydrofolate | cytosol | 2.1.2.3 | WP_018178469.1 | -
IMP cyclohydrolase | H2O + IMP <=> 5-Formamido-1-(5-phospho-D-ribosyl)imidazole-4-carboxamide | cytosol | 3.5.4.10 | WP_018178469.1 | -
Phosphoribosylglycinamide formyltransferase | 10-Formyltetrahydrofolate + N1-(5-Phospho-D-ribosyl)glycinamide <=> N2-Formyl-N1-(5-phospho-D-ribosyl)glycinamide + H+ + 5,6,7,8-Tetrahydrofolate | cytosol | 2.1.2.2 | WP_081622461.1 | -
Phosphoribosylformylglycinamidine synthase | ATP + N2-Formyl-N1-(5-phospho-D-ribosyl)glycinamide + L-Glutamine + H2O => ADP + 2-(Formamido)-N1-(5-phospho-D-ribosyl)acetamidine + L-Glutamate + H+ + Phosphate | cytosol | 6.3.5.3 | WP_018177980.1 and WP_018178266.1 | -
Phosphoribosylaminoimidazole synthase | ATP + 2-(Formamido)-N1-(5-phospho-D-ribosyl)acetamidine => ADP + 5-amino-1-(5-phospho-D-ribosyl)imidazole + 2 H+ + Phosphate | cytosol | 6.3.3.1 | WP_018177988.1 | -
Aspartate carbamoyltransferase | L-Aspartate + Carbamoyl phosphate => N-Carbamoyl-L-aspartate + H+ + Phosphate | cytosol | 2.1.3.2 | WP_018179495.1 | -
Dihydroorotase | (S)-Dihydroorotate + H2O <=> N-Carbamoyl-L-aspartate + H+ | cytosol | 3.5.2.3 | WP_018179494.1 or WP_026303706.1 | -
CTP synthase (glutamine) | ATP + L-Glutamine + H2O + UTP => ADP + CTP + L-Glutamate + 2 H+ + Phosphate | cytosol | 6.3.4.2 | WP_081622394.1 | -
Dihydoorotic acid dehydrogenase (quinone8) | (S)-Dihydroorotate + Ubiquinone-8 => Orotate + Ubiquinol-8 | cytosol | - | WP_018179335.1 | -
Orotate phosphoribosyltransferase | Orotidine 5'-phosphate + Diphosphate <=> Orotate + 5-Phospho-alpha-D-ribose 1-diphosphate | cytosol | 2.4.2.10 | WP_043450610.1 | -
Glutamine phosphoribosyldiphosphate amidotransferase | L-Glutamine + H2O + 5-Phospho-alpha-D-ribose 1-diphosphate => L-Glutamate + Diphosphate + 5-Phospho-beta-D-ribosylamine | cytosol | 2.4.2.14 | WP_018177987.1 or WP_026303660.1 | -
Phosphoribosylglycinamide synthase | ATP + Glycine + 5-Phospho-beta-D-ribosylamine <=> ADP + N1-(5-Phospho-D-ribosyl)glycinamide + H+ + Phosphate | cytosol | 6.3.4.13 | WP_018178254.1 | -
Dihydroorotic acid (menaquinone-8) | (S)-Dihydroorotate + Menaquinone 8 => Menaquinol 8 + Orotate | cytosol | - | WP_018179335.1 | -
IMP dehydrogenase | H2O + IMP + NAD+ => H+ + NADH + Xanthosine 5'-phosphate | cytosol | 1.1.1.205 | WP_018179217.1 or (WP_018177590.1 and WP_018180811.1 and WP_018180812.1) | -
GMP synthase | ATP + L-Glutamine + H2O + Xanthosine 5'-phosphate => AMP + L-Glutamate + GMP + 2 H+ + Diphosphate | cytosol | 6.3.5.2 | WP_018180809.1 | -
Orotidine-5'-phosphate decarboxylase | H+ + Orotidine 5'-phosphate => CO2 + UMP | cytosol | 4.1.1.23 | WP_018179490.1 | -
Phosphoribosylaminoimidazolesuccinocarboxamide synthase | 5-amino-1-(5-phospho-D-ribosyl)imidazole-4-carboxylate + L-Aspartate + ATP => (S)-2-[5-Amino-1-(5-phospho-D-ribosyl)imidazole-4-carboxamido]succinate + ADP + H+ + Phosphate | cytosol | 6.3.2.6 | WP_026303315.1 | -

Subsystem: Purine and Pyrimidine Biosynthesis